A KEGG organism pathway
Organism: Mya arenaria (softshell) (Eukaryotes > Animals > other Protostomes > Mollusks)
The steps and any description are KEGG's general ones. This genome's genes are matched to them by orthology.
Only part of this genome's gene assignments is listed here.

[Interactions and regulation (reference wiring, genes placed by orthology)]
* 128218490 [SEC13] binds 128224441 [SAR1].
* 128213828 [PREB]/128214043 [PREB] activates 128224441 [SAR1].
* 128208853 [ERO1L] activates 128205332 [PDIA1]/128229899 [ERP29]/128205937 [TXNDC5].
* 128238848 [SVIP] inhibits 128209784 [UBXN1_4]/128218545 [UBXN6]/128229673 [NSFL1C] and 128219987 [NPLOC4].
* 128238848 [SVIP] binds 128215151 [VCP].
* 128209784 [UBXN1_4]/128218545 [UBXN6]/128229673 [NSFL1C] binds 128215151 [VCP].
* 128219987 [NPLOC4] binds 128215151 [VCP] and 128230114 [UFD1].
* 128211891 [EIF2AK3] activates 128215532 [EIF2S1] by phosphorylation.
* 128238833 [WFS1] inhibits 128223954 [ATF6A].
* 128205907 [ERN1] activates 128223841 [TRAF2] and 128232628 [XBP1].
* 128223841 [TRAF2] activates 128238309 [MAP3K5].
* 128238309 [MAP3K5] activates 128224027 [MAP2K7].
* 128230266 [BAX]/128238145 [BAK] activates 128228716 [CAPN2].

[Genes]
* 128212346: mannosyl-oligosaccharide glucosidase [K01228; EC 3.2.1.106]
* 128237490: mannosyl-oligosaccharide alpha-1,2-mannosidase [K01230; EC 3.2.1.113]
* 128230266: apoptosis regulator BAX [K02159]
* 128233039: S-phase kinase-associated protein 1 [K03094]
* 128223841: TNF receptor-associated factor 2-like [K03173; EC 2.3.2.27]
* 128215532: translation initiation factor 2 subunit 1 [K03237]
* 128207731: heat shock cognate 71 kDa protein-like [K03283]
* 128212885: heat shock protein 70 B2-like [K03283]
* 128213339: heat shock protein 70 B2-like [K03283]
* 128213341: heat shock protein 70 B2-like [K03283]
* 128216971: heat shock protein 70 B2-like [K03283]
* 128216972: heat shock protein 70 B2-like [K03283]
* 128217039: heat shock protein 70 B2-like [K03283]
* 128218169: heat shock protein 70 B2-like [K03283]
* 128227684: heat shock protein 70 B2-like [K03283]
* 128234721: heat shock 70 kDa protein cognate 4 isoform X1 [K03283]
* 128234495: cullin 1 [K03347]
* 128228716: calpain-2 [K03853; EC 3.4.22.53]
* 128226536: E3 ubiquitin-protein ligase RBX1 [K03868; EC 2.3.2.32]
* 128238309: mitogen-activated protein kinase kinase kinase 5 [K04426; EC 2.7.11.25]
* 128224027: mitogen-activated protein kinase kinase 7 [K04431; EC 2.7.12.2]
* 128229070: ubiquilin [K04523]
* 128202950: ubiquitin-conjugating enzyme E2 J2 [K04554; EC 2.3.2.23]
* 128240364: ubiquitin-conjugating enzyme E2 G2 [K04555; EC 2.3.2.23]
* 128237438: parkin [K04556; EC 2.3.2.31]
* 128216729: translocon-associated protein subunit delta-like [K04571]
* 128217632: translocon-associated protein subunit delta-like [K04571]
* 128233842: dolichyl-diphosphooligosaccharide--protein glycosyltransferase subunit STT3B-like [K07151; EC 2.4.99.18]
* 128237506: S2P endopeptidase [K07765; EC 3.4.24.85]
* 128224441: uncharacterized protein LOC128224441 isoform X1 [K07953; EC 3.6.5.-]
* 128227979: calnexin [K08054]
* 128227053: protein disulfide-isomerase A3 [K08056; EC 5.3.4.1]
* 128214293: calreticulin [K08057]
* 128243141: membrane-bound transcription factor site-1 protease [K08653; EC 3.4.21.112]
* 128205907: serine/threonine-protein kinase/endoribonuclease IRE1 [K08852; EC 2.7.11.1, 3.1.26.-]
* 128211891: eukaryotic translation initiation factor 2-alpha kinase 3 [K08860; EC 2.7.11.1]
* 128232628: X box-binding protein 1 [K09027]
* 128223954: cyclic AMP-dependent transcription factor ATF-6 alpha [K09054]
* 128240833: protein transport protein SEC61 subunit beta [K09481]
* 128234610: hypoxia up-regulated 1 [K09486]
* 128224252: endoplasmic reticulum chaperone BiP [K09490; EC 5.6.1.10]
* 128222126: DnaJ homolog subfamily A member 1 [K09502]
* 128243913: DnaJ homolog subfamily A member 2 [K09503]
* 128240759: DnaJ homolog subfamily B member 11 [K09517]
* 128226071: DnaJ homolog subfamily C member 1 [K09521]
* 128220359: DnaJ homolog subfamily C member 3 [K09523]
* 128240071: DnaJ homolog subfamily C member 10 [K09530; EC 1.8.4.-]
* 128238474: translocation protein SEC63 [K09540]
* 128226958: crystallin, alpha B [K09542]
* 128233509: BCL2-associated athanogene 1 [K09555]
* 128215332: BCL2-associated athanogene 2 [K09556]
* 128229830: hsp70-interacting protein [K09562]
* 128205332: protein disulfide-isomerase A1 [K09580; EC 5.3.4.1]
* 128229899: endoplasmic reticulum protein 29 [K09586]
* 128240780: lectin, mannose-binding 1 [K10080]
* 128211343: lectin, mannose-binding 2 [K10082]
* 128217796: ER degradation enhancer, mannosidase alpha-like 1 [K10084]
* 128230258: ER degradation enhancer, mannosidase alpha-like 2 [K10085]
* 128224141: ER degradation enhancer, mannosidase alpha-like 3 [K10086]
* 128234654: protein OS-9 [K10088]
* 128207823: F-box protein 2 [K10099]
* 128208808: F-box only protein 44-like [K10100]
* 128232180: ubiquitin-conjugating enzyme E2 G1 [K10575; EC 2.3.2.23]
* 128209719: E3 ubiquitin-protein ligase synoviolin [K10601; EC 2.3.2.27]
* 128242865: E3 ubiquitin-protein ligase AMFR [K10636; EC 2.3.2.36]
* 128242993: E3 ubiquitin-protein ligase MARCH6 [K10661; EC 2.3.2.27]
* 128232557: E3 ubiquitin-protein ligase RNF5/185 [K10666; EC 2.3.2.27]
* 128214349: UV excision repair protein RAD23 [K10839]
* 128208853: ERO1-like protein alpha [K10950; EC 1.8.4.-]
* 128244779: Derlin-1 [K11519]
* 128219912: UDP-glucose:glycoprotein glucosyltransferase [K11718; EC 2.4.1.-]
* 128208011: ataxin-3-like isoform X1 [K11863; EC 3.4.22.-]
* 128208012: ataxin-3-like isoform X1 [K11863; EC 3.4.22.-]
* 128202642: translocation protein SEC62 [K12275]
* 128205867: dolichyl-diphosphooligosaccharide---protein glycosyltransferase subunit 2 (ribophorin II) [K12667]
* 128243072: dolichyl-diphosphooligosaccharide---protein glycosyltransferase subunit DAD1/OST2 [K12668]
* 128246568: dolichyl-diphosphooligosaccharide---protein glycosyltransferase subunit DDOST/WBP1 [K12670]
* 128242732: translocon-associated protein subunit alpha [K13249]
* 128227276: translocon-associated protein subunit beta [K13250]
* 128215151: transitional endoplasmic reticulum ATPase [K13525]
* 128218468: ubiquitin thioesterase OTU1 [K13719; EC 3.1.2.-]
* 128205937: thioredoxin domain-containing protein 5 [K13984; EC 5.3.4.1]
* 128207749: ribosome-binding protein 1-like isoform X1 [K14000]
* 128212435: nucleotide exchange factor SIL1 [K14001]
* 128213828: prolactin regulatory element-binding protein-like [K14003]
* 128214043: prolactin regulatory element-binding protein-like [K14003]
* 128218490: protein transport protein SEC13 [K14004]
* 128206048: translocating chain-associated membrane protein 1 [K14010]
* 128218545: UBX domain-containing protein 6 [K14011]
* 128229673: UBX domain-containing protein 1 [K14012]
* 128238848: small VCP/p97-interacting protein [K14014]
* 128219987: nuclear protein localization protein 4 [K14015]
* 128230114: ubiquitin fusion degradation protein 1 [K14016]
* 128214775: phospholipase A-2-activating protein-like [K14018]
* 128238833: wolframin-like [K14020]
* 128238145: Bcl-2 homologous antagonist/killer [K14021]
* 128234107: selenoprotein S [K14025]
* 128207877: SEL1 protein [K14026]
* 128228217: dolichyl-diphosphooligosaccharide---protein glycosyltransferase subunit MAGT1/TUSC3 [K19478]
* 128224092: endoplasmic reticulum Man9GlcNAc2 1,2-alpha-mannosidase [K23741; EC 3.2.1.209]
* 128209784: UBX domain-containing protein 1-like [K24348]
* 128223036: oligosaccharyltransferase complex subunit OSTC [K26501]
* 128229237: dolichyl-diphosphooligosaccharide--protein glycosyltransferase subunit KCP2 [K28202]

Name of this pathway: Protein processing in endoplasmic reticulum - Mya arenaria (softshell)
KEGG pathway maea04141
Class: Genetic Information Processing > Folding, sorting and degradation
